Methane metabolism in unclassified Alistipes (metagenomic species pangenome msp_1841)
Subsystem of Gut microbiome atlas model msp_1841, a genome-scale metabolic model of unclassified Alistipes (metagenomic species pangenome msp_1841). It holds 3 reactions.
The model file names no subsystems; reactions are grouped by the subsystem or pathway that their identifiers have in BiGG, VMH, KEGG or MetaCyc, so a group may be only a fragment of its pathway.

reaction | equation | compartment | EC | gene rule | PMID
Formate:NADP+ oxidoreductase | NADP + Formate → NADPH + CO2 | cytosol | 1.2.1.43 | - | -
ATP:D-fructose-6-phosphate 1-phosphotransferase | ATP + D-fructose-6-phosphate → ADP + D-fructose-1,6-bisphosphate | cytosol | 2.7.1.11 | - | -
D-Fructose-1,6-bisphosphate D-glyceraldehyde-3-phosphate-lyase | D-fructose-1,6-bisphosphate ⇌ Glycerone-phosphate + Glyceraldehyde3-phosphate | cytosol | 4.1.2.13 | - | -